A KEGG organism pathway
Organism: Andrographis paniculata (Eukaryotes > Plants > Eudicots > Acanthus family)
Genes are placed on KEGG's reference pathway by orthology. The organism may not use every step.

Interactions and regulation (reference wiring, genes placed by orthology):
* Key: -> activation, -| inhibition, => induced expression, =| repressed expression, --- binding, -+- dissociation, ..> indirect effect, -/- lost interaction, ... state change.
* 4-Aminobutanoate is linked to 127241489 [SLC32A] group (127241489 [SLC32A], 127242005 [SLC32A], 127243831 [SLC32A], 127244572 [SLC32A], 127251082 [SLC32A], 127256794 [SLC32A], 127263402 [SLC32A]) (relation type not given)
* Glycine is linked to 127241489 [SLC32A] group (relation type not given)

Genes:
* 127262692: guanine nucleotide-binding protein subunit beta [K04536]
* 127241489: amino acid transporter AVT1C-like [K15015]
* 127242005: amino acid transporter AVT1J-like [K15015]
* 127243831: amino acid transporter AVT1J-like [K15015]
* 127244572: amino acid transporter AVT1I-like [K15015]
* 127251082: amino acid transporter AVT1D-like isoform X1 [K15015]
* 127256794: amino acid transporter AVT1A isoform X1 [K15015]
* 127263402: amino acid transporter AVT1A-like [K15015]

This pathway is Neuroactive ligand signaling - Andrographis paniculata.
KEGG pathway apan04082
Class: Environmental Information Processing > Signaling molecules and interaction

Neuroactive ligand signaling is a process where receptors and ligands on the cell membrane initiate intracellular signaling pathways. It plays a crucial role in the development of various brain disorders.
